# Other types of O-glycan biosynthesis - Novosphingobium aromaticivorans
KEGG pathway nar00514
Organism: Novosphingobium aromaticivorans (Prokaryotes > Bacteria > Alphaproteobacteria > Novosphingobium)
The steps and any description are KEGG's general ones. This genome's genes are matched to them by orthology.
Class: Metabolism > Glycan biosynthesis and metabolism

[Reactions]
- Dolichyl phosphate D-mannose + [Protein]-L-serine <=> Dolichyl phosphate + G13027 (R07620, EC 2.4.1.109). Catalysed by dolichyl-phosphate-mannose-protein mannosyltransferase: Saro_2664.
